Organism: Nonomuraea soli. Proteins placed by automatic annotation (unreviewed entries).

Member: glycerol-3-phosphate dehydrogenase [NAD(P)(+)] (EC 1.1.1.94); glycerol-3-phosphate dehydrogenase (NAD(+)) (EC 1.1.1.8). Genes: gpsA (HNR30_001335, A0A7W0CFG1), gpsA (HNR30_005361, A0A7W0CMU2)
  sn-glycerol 3-phosphate + NAD(+) = dihydroxyacetone phosphate + NADH + H(+) [RHEA:11092]
  sn-glycerol 3-phosphate + NADP(+) = dihydroxyacetone phosphate + NADPH + H(+) [RHEA:11096]

Pathway: glycerophospholipid metabolism (membrane lipid metabolism) in Nonomuraea soli.
